Purine and Pyrimidine Biosynthesis in Acinetobacter bouvetii DSM 14964 CIP 107468
Subsystem of EMBL GEMs Acinetobacter bouvetii DSM 14964 CIP 107468, a genome-scale metabolic model of Acinetobacter bouvetii DSM 14964 CIP 107468. It holds 23 reactions and 21 genes.
The model file names no subsystems; reactions are grouped by the subsystem or pathway that their identifiers have in BiGG, VMH, KEGG or MetaCyc, so a group may be only a fragment of its pathway.

1. Adenylosuccinate synthase (ADSS), EC 6.3.4.4
   L-Aspartate + GTP + IMP => N6-(1,2-Dicarboxyethyl)-AMP + GDP + 2 H+ + Phosphate  (cytosol)
   Genes: WP_005010938.1

2. Adenylsuccinate lyase (ADSL1r), EC 4.3.2.2
   N6-(1,2-Dicarboxyethyl)-AMP <=> AMP + Fumarate  (cytosol)
   Genes: WP_005008888.1

3. Adenylosuccinate lyase (ADSL2r), EC 4.3.2.2
   (S)-2-[5-Amino-1-(5-phospho-D-ribosyl)imidazole-4-carboxamido]succinate <=> 5-Amino-1-(5-Phospho-D-ribosyl)imidazole-4-carboxamide + Fumarate  (cytosol)
   Genes: WP_005008888.1

4. Phosphoribosylaminoimidazolecarboxamide formyltransferase (AICART), EC 2.1.2.3
   10-Formyltetrahydrofolate + 5-Amino-1-(5-Phospho-D-ribosyl)imidazole-4-carboxamide <=> 5-Formamido-1-(5-phospho-D-ribosyl)imidazole-4-carboxamide + 5,6,7,8-Tetrahydrofolate  (cytosol)
   Genes: WP_026253435.1

5. IMP cyclohydrolase (IMPC), EC 3.5.4.10
   H2O + IMP <=> 5-Formamido-1-(5-phospho-D-ribosyl)imidazole-4-carboxamide  (cytosol)
   Genes: WP_026253435.1

6. Phosphoribosylglycinamide formyltransferase (GARFT), EC 2.1.2.2
   10-Formyltetrahydrofolate + N1-(5-Phospho-D-ribosyl)glycinamide <=> N2-Formyl-N1-(5-phospho-D-ribosyl)glycinamide + H+ + 5,6,7,8-Tetrahydrofolate  (cytosol)
   Genes: WP_005008649.1

7. Phosphoribosylformylglycinamidine synthase (PRFGS), EC 6.3.5.3
   ATP + N2-Formyl-N1-(5-phospho-D-ribosyl)glycinamide + L-Glutamine + H2O => ADP + 2-(Formamido)-N1-(5-phospho-D-ribosyl)acetamidine + L-Glutamate + H+ + Phosphate  (cytosol)
   Genes: WP_005008687.1

8. Phosphoribosylaminoimidazole synthase (PRAIS), EC 6.3.3.1
   ATP + 2-(Formamido)-N1-(5-phospho-D-ribosyl)acetamidine => ADP + 5-amino-1-(5-phospho-D-ribosyl)imidazole + 2 H+ + Phosphate  (cytosol)
   Genes: WP_005008650.1

9. Aspartate carbamoyltransferase (ASPCT), EC 2.1.3.2
   L-Aspartate + Carbamoyl phosphate => N-Carbamoyl-L-aspartate + H+ + Phosphate  (cytosol)
   Genes: WP_005010682.1

10. Dihydroorotase (DHORTS), EC 3.5.2.3
   (S)-Dihydroorotate + H2O <=> N-Carbamoyl-L-aspartate + H+  (cytosol)
   Genes: WP_005008452.1 or WP_005010679.1

11. CTP synthase (glutamine) (CTPS2), EC 6.3.4.2
   ATP + L-Glutamine + H2O + UTP => ADP + CTP + L-Glutamate + 2 H+ + Phosphate  (cytosol)
   Genes: WP_005009298.1

12. Dihydoorotic acid dehydrogenase (quinone8) (DHORD2)
   (S)-Dihydroorotate + Ubiquinone-8 => Orotate + Ubiquinol-8  (cytosol)
   Genes: WP_005010605.1

13. Orotate phosphoribosyltransferase (ORPT), EC 2.4.2.10
   Orotidine 5'-phosphate + Diphosphate <=> Orotate + 5-Phospho-alpha-D-ribose 1-diphosphate  (cytosol)
   Genes: WP_005006699.1

14. Glutamine phosphoribosyldiphosphate amidotransferase (GLUPRT), EC 2.4.2.14
   L-Glutamine + H2O + 5-Phospho-alpha-D-ribose 1-diphosphate => L-Glutamate + Diphosphate + 5-Phospho-beta-D-ribosylamine  (cytosol)
   Genes: WP_005010598.1

15. Phosphoribosylglycinamide synthase (PRAGSr), EC 6.3.4.13
   ATP + Glycine + 5-Phospho-beta-D-ribosylamine <=> ADP + N1-(5-Phospho-D-ribosyl)glycinamide + H+ + Phosphate  (cytosol)
   Genes: WP_005010404.1

16. GAR transformylase-T (GART), EC 2.1.2.-
   ATP + Formate + N1-(5-Phospho-D-ribosyl)glycinamide => ADP + N2-Formyl-N1-(5-phospho-D-ribosyl)glycinamide + H+ + Phosphate  (cytosol)
   Genes: WP_005010887.1

17. Dihydroorotic acid (menaquinone-8) (DHORD5)
   (S)-Dihydroorotate + Menaquinone 8 => Menaquinol 8 + Orotate  (cytosol)
   Genes: WP_005010605.1

18. Dihydoorotic acid dehydrogenase  irreversible (DHORDi), EC 1.3.99.11
   (S)-Dihydroorotate + O2 => Hydrogen peroxide + Orotate  (cytosol)
   Genes: WP_005010605.1

19. IMP dehydrogenase (IMPD), EC 1.1.1.205
   H2O + IMP + NAD+ => H+ + NADH + Xanthosine 5'-phosphate  (cytosol)
   Genes: WP_005006750.1 or WP_005009353.1

20. GMP synthase (GMPS), EC 6.3.5.2
   ATP + Ammonium + Xanthosine 5'-phosphate => AMP + GMP + 2 H+ + Diphosphate  (cytosol)
   Genes: WP_005012995.1

21. GMP synthase (GMPS2), EC 6.3.5.2
   ATP + L-Glutamine + H2O + Xanthosine 5'-phosphate => AMP + L-Glutamate + GMP + 2 H+ + Diphosphate  (cytosol)
   Genes: WP_005012168.1 or WP_005012995.1

22. Orotidine-5'-phosphate decarboxylase (OMPDC), EC 4.1.1.23
   H+ + Orotidine 5'-phosphate => CO2 + UMP  (cytosol)
   Genes: WP_005009045.1

23. Phosphoribosylaminoimidazolesuccinocarboxamide synthase (PRASCSi), EC 6.3.2.6
   5-amino-1-(5-phospho-D-ribosyl)imidazole-4-carboxylate + L-Aspartate + ATP => (S)-2-[5-Amino-1-(5-phospho-D-ribosyl)imidazole-4-carboxamido]succinate + ADP + H+ + Phosphate  (cytosol)
   Genes: WP_005006614.1

Genes: WP_005008888.1, WP_005010938.1, WP_026253435.1, WP_005010682.1, WP_005009298.1, WP_005010605.1, WP_005008452.1, WP_005010679.1, WP_005008649.1, WP_005010887.1, WP_005010598.1, WP_005012995.1, WP_005012168.1, WP_005006750.1, WP_005009353.1, WP_005009045.1, WP_005006699.1, WP_005010404.1, WP_005008650.1, WP_005006614.1, WP_005008687.1